Pathway: Selenocompound metabolism - Occallatibacter riparius
KEGG pathway orp00450
Organism: Occallatibacter riparius (Prokaryotes > Bacteria > Acidobacteriota > Occallatibacter)
The steps and any description are KEGG's general ones. This genome's genes are matched to them by orthology.
Only part of this genome's gene assignments is listed here.
Class: Metabolism > Metabolism of other amino acids

## Reactions
Hydrogen selenide => Selenophosphoric acid. ATP + Hydrogen selenide + H2O <=> AMP + Selenophosphoric acid + Orthophosphate (R03595, EC 2.7.9.3). Catalysed by selenide, water dikinase: selD (MOP44_24610).
L-Seryl-tRNA(Sec) + Selenophosphoric acid => L-Selenocysteinyl-tRNA(Sec). L-Seryl-tRNA(Sec) + Selenophosphoric acid <=> L-Selenocysteinyl-tRNA(Sec) + Orthophosphate (R08219, EC 2.9.1.1). Catalysed by L-seryl-tRNA(Ser) seleniumtransferase: selA (MOP44_24605).
Selenate => Adenylyl selenate. ATP + Selenate <=> Diphosphate + Adenylyl selenate (R04929, EC 2.7.7.4). Catalysed by bifunctional enzyme CysN/CysC: cysN (MOP44_18130); sulfate adenylyltransferase subunit 2: cysD (MOP44_18135).
Selenohomocysteine => L-Selenomethionine. Selenohomocysteine + 5-Methyltetrahydropteroyltri-L-glutamate <=> L-Selenomethionine + Tetrahydropteroyltri-L-glutamate (R09365, EC 2.1.1.13). Catalysed by 5-methyltetrahydrofolate--homocysteine methyltransferase: metH (MOP44_09105).
